Pathway: Taurine and hypotaurine metabolism - Pseudomonas soli
KEGG pathway pmos00430
Organism: Pseudomonas soli (Prokaryotes > Bacteria > other Gammaproteobacteria > Pseudomonas)
Genes are placed on KEGG's reference pathway by orthology. The organism may not use every step.
Only part of this genome's gene assignments is listed here.
Class: Metabolism > Metabolism of other amino acids

[Reactions]
* Acetyl-CoA <=> Acetyl phosphate. Acetyl-CoA + Orthophosphate <=> CoA + Acetyl phosphate (R00230, EC 2.3.1.8). Catalysed by phosphate acetyltransferase: O165_018740.
